Flavonoid biosynthesis

Organism: Cannabis sativa
Source: Plant Reactome R-CSC-1119531; GO: flavonoid biosynthetic process (GO:0009813)

Inferred computationally, by protein orthology, from the curated rice pathway; names of forms and residue numbers follow that pathway's proteins.

Parent pathway: Secondary metabolism

Steps:

Step 1. Naringenin 3-dioxygenase
Reaction: naringenin + O2 + 2OG → CO2 + SUCCA + dihydrokaempferol
Compartment: cytosol
Catalyst: Homologues of naringenin,2-oxoglutarate 3-dioxygenase (LOC_OS04G56700.1), flavanone 3-dioxygenase activity (EC 1.14.11.9)
Where:
  naringenin = (S)-naringenin
  2OG = 2-oxoglutarate(2-)
  SUCCA = succinate(2-)
  Homologues of naringenin,2-oxoglutarate 3-dioxygenase (LOC_OS04G56700.1) = any of LOC133031766, evm.TU.04.2117

Participating genes (2): LOC133031766, evm.TU.04.2117